ZNF598 and the Ribosome-associated Quality Trigger (RQT) complex dissociate a ribosome stalled on a no-go mRNA

Organism: Sus scrofa
Source: Reactome R-SSC-9954716

Inferred computationally, by protein orthology, from the curated human pathway; names of forms and residue numbers follow that pathway's proteins.

PMID: 36660423, 28757607, 36302773, 30293783, 32579943, 30609991, 28065601, 32289254, 32610081, 39661518, 36627279, 35180429, 38366554, 28715909, 28132843, 32099016, 28685749, 28223409, 33338396, 36801861, 38949989

Part of: Ribosome-associated quality control

Steps in order:

Reaction 1: ZNF598 and Ub:UBE2D1,2,3 bind stalled 80S ribosome
Inputs: ZNF598 + 80S Ribosome:no-go mRNA:peptidyl-tRNA with elongating peptide + Ub:UBE2D1,2,3
Outputs: ZNF598:Ub:UBE2D1,2,3:80S Ribosome:mRNA:peptidyl-tRNA with nascent peptide
Compartment: cytosol
Where:
  80S Ribosome:no-go mRNA:peptidyl-tRNA with elongating peptide = complex of peptidyl-tRNA with elongated peptide, 80S ribosome, Ghost homologue of no-go mRNA
  80S ribosome = complex of 60S ribosomal complex, 40S ribosomal complex
  60S ribosomal complex = complex of RPL27, RPL10A, RPL8, RPL30, RPL38, RPL28, RPL10,RPL10L, RPL32, RPL19, RPLP2, RPL15, RPL29, RPL13, A0A286ZYG1, RPL7, Ghost homologue of RPLP0, RPL18A, A0A286ZN03, RPL24, RPLP1, RPL21, RPL31, A0A287ATQ7, RPL35, RPL18, Ghost homologue of RPL6, RPL9, RPL27A(2-148), RPL26,RPL26L1, RPL22,RPL22L1, Ghost homologue of 5S rRNA, RPL23A, A0A287AZ41, Ghost homologue of 5.8S rRNA, RPL14, Homologues of RPL13A, RPL39,RPL39L, Ghost homologue of RPL41, RPL23, RPL12, A0A5G2QBT0, UBA52, RPL4, RPL36A,RPL36AL, RPL3,RPL3L, Ghost homologue of 28S rRNA, Ghost homologue of RPL37A, RPL34, RPL36, RPL5
  RPL10,RPL10L = any of RPL10, RPL10L
  RPL26,RPL26L1 = any of RPL26, RPL26L1
  RPL22,RPL22L1 = any of RPL22, RPL22L1
  Homologues of RPL13A = any of RPL13A, A0A8W4FB12, I3L8K3
  RPL39,RPL39L = any of RPL39, A0A8W4FKH5
  RPL36A,RPL36AL = any of Homologues of RPL36A, Homologues of RPL36AL
  Homologues of RPL36A = any of RPL36A(2-106), RPL36AL(2-106), RPL36A (RPL36AL)
  Homologues of RPL36AL = any of RPL36A(1-106), RPL36AL(1-106)
  RPL3,RPL3L = any of RPL3, RPL3L
  40S ribosomal complex = complex of RPS14, RPS27,RPS27L, RPS18, RPS9, Ghost homologue of RPS6, RPS16, RPS20, Ghost homologue of 18S rRNA, RPS28, RPS24, RPS4X,RPS4Y1,RPS4Y2, A0A8W4FF74, RPS11, RPS19, A0A5G2QQZ4, RPS15A, RPS12, Homologues of RPS26, RPS13, RPS3A, RPS27A(77-156), RPS29, RPS5, RPS7, RPS21, RPSA, RPS25, RPS3, RPS17, RPS10, RPS2(1-293), RPS23, RPS8
  RPS27,RPS27L = any of Homologues of RPS27, RPS27L
  Homologues of RPS27 = any of RPS27, LOC100525613
  RPS4X,RPS4Y1,RPS4Y2 = any of RPS4X(2-263), Homologues of RPS4Y1
  Homologues of RPS4Y1 = any of RPS4X(1-263), A0A8W4FLX1
  Homologues of RPS26 = any of RPS26
  Ub:UBE2D1,2,3 = complex of ubiquitin, Ub-C85-UBE2D1,2,3
  ubiquitin = any of RPS27A(1-76), UBA52(1-76), UBC(1-76)
  Ub-C85-UBE2D1,2,3 = any of Ub-C85-UBE2D1, Ub-C85-UBE2D2, Ub-C85-UBE2D3
  Ub-C85-UBE2D1: with S-(glycyl)-L-cysteine (Cys-Gly) at 85
  Ub-C85-UBE2D2: with S-(glycyl)-L-cysteine (Cys-Gly) at 85
  Ub-C85-UBE2D3: with S-(glycyl)-L-cysteine (Cys-Gly) at 85
  ZNF598:Ub:UBE2D1,2,3:80S Ribosome:mRNA:peptidyl-tRNA with nascent peptide = complex of ZNF598, 80S Ribosome:no-go mRNA:peptidyl-tRNA with elongating peptide, Ub:UBE2D1,2,3
PMID: 28757607, 28715909, 30293783, 28132843, 28685749, 35452614, 28223409, 28065601
Next: step 2

Reaction 2: ZNF598 K63 polyubiquitinates RPS10 (eS10) and RPS20 (uS10) of the 40S ribosomal subunit
Inputs: 8 Ub:UBE2D1,2,3 + ZNF598:Ub:UBE2D1,2,3:80S Ribosome:mRNA:peptidyl-tRNA with nascent peptide
Outputs: 9 UBE2D1,2,3 + K63polyUb-80S Ribosome:no-go mRNA:peptidyl-tRNA with elongating peptide
Compartment: cytosol
Enzyme or catalyst: ZNF598:Ub:UBE2D1,2,3:80S Ribosome:mRNA:peptidyl-tRNA with nascent peptide, ubiquitin-protein transferase activity (active unit: ZNF598) (EC 6.3.2.19)
Where:
  UBE2D1,2,3 = any of UBE2D1, UBE2D2, UBE2D3
  K63polyUb-80S Ribosome:no-go mRNA:peptidyl-tRNA with elongating peptide = complex of K63polyUb-80S ribosome, peptidyl-tRNA with elongated peptide, Ghost homologue of no-go mRNA
  K63polyUb-80S ribosome = complex of 60S ribosomal complex, K63polyUb-40S ribosomal subunit
  K63polyUb-40S ribosomal subunit = complex of RPS14, RPS27,RPS27L, K63polyUb-K8-RPS20, RPS18, RPS9, Ghost homologue of RPS6, RPS16, Ghost homologue of 18S rRNA, K63polyUb-K138,K139-RPS10, RPS28, RPS24, RPS4X,RPS4Y1,RPS4Y2, A0A8W4FF74, RPS11, RPS19, A0A5G2QQZ4, RPS15A, RPS12, Homologues of RPS26, RPS13, RPS3A, RPS27A(77-156), RPS29, RPS5, RPS7, RPS21, RPSA, RPS25, RPS3, RPS17, RPS2(1-293), RPS23, RPS8
  K63polyUb-K8-RPS20: with ubiquitinylated lysine at 8
  K63polyUb-K138,K139-RPS10: with ubiquitinylated lysine at 138, ubiquitinylated lysine at 139
PMID: 38366554, 28757607, 36302773, 30293783, 28132843, 28685749, 30609991, 28065601
Next: step 3

Reaction 3: RQT complex binds K63polyUb-80S ribosome:no-go mRNA:peptidyl-tRNA with nascent peptide
Inputs: RQT complex + K63polyUb-80S Ribosome:no-go mRNA:peptidyl-tRNA with elongating peptide
Outputs: RQT complex:K63polyUb-80S Ribosome:no-go mRNA:peptidyl tRNA with nascent peptide
Compartment: cytosol
Where:
  RQT complex = complex of ASCC2, TRIP4, ASCC3
  RQT complex:K63polyUb-80S Ribosome:no-go mRNA:peptidyl tRNA with nascent peptide = complex of RQT complex, K63polyUb-80S Ribosome:no-go mRNA:peptidyl-tRNA with elongating peptide
PMID: 36302773, 32579943, 32099016, 32203490, 28065601, 36627279

Genes (93): A0A286ZN03, A0A286ZYG1, A0A287ATQ7, A0A287AZ41, A0A5G2QBT0, A0A5G2QQZ4, A0A8W4FB12, A0A8W4FF74, A0A8W4FKH5, A0A8W4FLX1, ASCC2, ASCC3, I3L8K3, LOC100525613, RPL10, RPL10A, RPL10L, RPL12, RPL13, RPL13A, RPL14, RPL15, RPL18, RPL18A, RPL19, RPL21, RPL22, RPL22L1, RPL23, RPL23A, RPL24, RPL26, RPL26L1, RPL27, RPL27A, RPL28, RPL29, RPL3, RPL30, RPL31, RPL32, RPL34, RPL35, RPL36, RPL36A, RPL36AL, RPL38, RPL39, RPL3L, RPL4, RPL5, RPL7, RPL8, RPL9, RPLP1, RPLP2, RPS10, RPS11, RPS12, RPS13, RPS14, RPS15A, RPS16, RPS17, RPS18, RPS19, RPS2, RPS20, RPS21, RPS23, RPS24, RPS25, RPS26, RPS27, RPS27A, RPS27L, RPS28, RPS29, RPS3, RPS3A, RPS4X, RPS5, RPS7, RPS8, RPS9, RPSA, TRIP4, UBA52, UBC, UBE2D1, UBE2D2, UBE2D3, ZNF598